Peptidoglycan biosynthesis - Allofrancisella guangzhouensis
KEGG pathway fgu00550
Organism: Allofrancisella guangzhouensis (Prokaryotes > Bacteria > other Gammaproteobacteria > Allofrancisella)
Genes are placed on KEGG's reference pathway by orthology. The organism may not use every step.
Only part of this genome's gene assignments is listed here.
Class: Metabolism > Glycan biosynthesis and metabolism

Peptidoglycan is a macromolecule made of long aminosugar strands cross-linked by short peptides. It forms the cell wall in bacteria surrounding the cytoplasmic membrane. The glycan strands are typically comprised of repeating N-acetylglucosamine (GlcNAc) and N-acetylmuramic acid (MurNAc) disaccharides. Each MurNAc is linked to a peptide of three to five amino acid residues. Disaccharide subunits are first assembled on the cytoplasmic side of the bacterial membrane on a polyisoprenoid anchor (lipid I and II). Polymerization of disaccharide subunits by transglycosylases and cross-linking of glycan strands by transpeptidases occur on the other side of the membrane. Bacterial cell wall biosynthesis inhibitors form a major class of antibiotics.

## Reactions
* UDP-N-acetyl-alpha-D-glucosamine => UDP-N-acetyl-3-(1-carboxyvinyl)-D-glucosamine. Phosphoenolpyruvate + UDP-N-acetyl-alpha-D-glucosamine <=> UDP-N-acetyl-3-(1-carboxyvinyl)-D-glucosamine + Orthophosphate (R00660, EC 2.5.1.7). Catalysed by UDP-N-acetylglucosamine 1-carboxyvinyltransferase: SD28_07610.
* UDP-N-acetyl-3-(1-carboxyvinyl)-D-glucosamine => UDP-N-acetylmuramate. UDP-N-acetylmuramate + NAD+ <=> UDP-N-acetyl-3-(1-carboxyvinyl)-D-glucosamine + NADH + H+ (R03191, EC 1.3.1.98). Catalysed by UDP-N-acetylmuramate dehydrogenase: murB (SD28_07605).
* UDP-N-acetylmuramoyl-L-alanine => UDP-N-acetylmuramoyl-L-alanyl-D-glutamate. ATP + UDP-N-acetylmuramoyl-L-alanine + D-Glutamate <=> ADP + Orthophosphate + UDP-N-acetylmuramoyl-L-alanyl-D-glutamate (R02783, EC 6.3.2.9). Catalysed by UDP-N-acetylmuramoylalanine--D-glutamate ligase: SD28_07210.
* UDP-N-acetyl-3-(1-carboxyvinyl)-D-glucosamine => UDP-N-acetylmuramate. UDP-N-acetylmuramate + NADP+ <=> UDP-N-acetyl-3-(1-carboxyvinyl)-D-glucosamine + NADPH + H+ (R03192, EC 1.3.1.98). Catalysed by UDP-N-acetylmuramate dehydrogenase: murB.

## Other genes on the map
* SD28_04460: D-alanyl-D-alanine carboxypeptidase [K07260; EC 3.4.17.14]
